tRNA modification in Candidatus Ishikawaella capsulata Mpkobe

Genome GCF_000828515.1 (Gammaproteobacteria); 16 of 67 orthologous groups present.

- MiaA, tRNA A37 N6-isopentenylltransferase MiaA (COG0324; EC 2.5.1.75): ICMP_RS00875 (WP_052456805.1, 318 aa)
  adenosine(37) in tRNA + dimethylallyl diphosphate = N(6)-dimethylallyladenosine(37) in tRNA + diphosphate
- TsaB, tRNA A37 threonylcarbamoyladenosine modification protein TsaB (COG1214): ICMP_RS01115 (WP_041069013.1, 226 aa)
- TsaD, tRNA A37 threonylcarbamoyltransferase TsaD (COG0533; EC 2.3.1.234): ICMP_RS02825 (WP_041069776.1, 341 aa)
  L-threonylcarbamoyladenylate + adenosine(37) in tRNA = N(6)-L-threonylcarbamoyladenosine(37) in tRNA + AMP + H(+)
- TrmB, tRNA G46 N7-methylase TrmB (COG0220; EC 2.1.1.33): ICMP_RS02785 (WP_041069753.1, 235 aa)
  guanosine(46) in tRNA + S-adenosyl-L-methionine = N(7)-methylguanosine(46) in tRNA + S-adenosyl-L-homocysteine
- TrmD, tRNA G37 N-methylase TrmD (COG0336; EC 2.1.1.228): ICMP_RS02690 (WP_041069711.1, 253 aa)
  guanosine(37) in tRNA + S-adenosyl-L-methionine = N(1)-methylguanosine(37) in tRNA + S-adenosyl-L-homocysteine + H(+)
- MnmA, tRNA U34 2-thiouridine synthase MnmA/TrmU, contains the PP-loop ATPase domain (COG0482; EC 2.8.1.13): ICMP_RS01780 (WP_041069302.1, 362 aa)
  S-sulfanyl-L-cysteinyl-[protein] + uridine(34) in tRNA + AH2 + ATP = 2-thiouridine(34) in tRNA + L-cysteinyl-[protein] + A + AMP + diphosphate + H(+)
- MnmE, tRNA U34 5-carboxymethylaminomethyl modifying GTPase MnmE/TrmE (COG0486): ICMP_RS00050 (WP_041068560.1, 457 aa)
- MnmG, tRNA U34 5-carboxymethylaminomethyl modifying enzyme MnmG/GidA (COG0445): ICMP_RS00005 (WP_041068536.1, 629 aa)
- PcnB, tRNA nucleotidyltransferase/poly(A) polymerase (COG0617; EC 2.7.7.72): ICMP_RS01045 (WP_052456808.1, 442 aa), ICMP_RS02815 (WP_041069770.1, 413 aa)
  a tRNA precursor + 2 CTP + ATP = a tRNA with a 3' CCA end + 3 diphosphate
- SpoU, tRNA G18 (ribose-2'-O)-methylase SpoU (COG0566; EC 2.1.1.34): ICMP_RS00855 (WP_041070029.1, 245 aa)
  guanosine(18) in tRNA + S-adenosyl-L-methionine = 2'-O-methylguanosine(18) in tRNA + S-adenosyl-L-homocysteine + H(+)
- TadA, tRNA(Arg) A34 adenosine deaminase TadA (COG0590; EC 3.5.4.33): ICMP_RS01910 (WP_069888622.1, 179 aa)
  adenosine(34) in tRNA + H2O + H(+) = inosine(34) in tRNA + NH4(+)
- Tgt, Queuine/archaeosine tRNA-ribosyltransferase (COG0343; EC 2.4.2.29): ICMP_RS01170 (WP_041069039.1, 378 aa)
  7-aminomethyl-7-carbaguanine + guanosine(34) in tRNA = 7-aminomethyl-7-carbaguanosine(34) in tRNA + guanine
- TilS, tRNA(Ile)-lysidine synthase TilS/MesJ or tRNA-C32 2-thiocytidine synthase TtcA (COG0037; EC 6.3.4.19;EC 2.8.1.-): ICMP_RS00960 (WP_041068938.1, 435 aa)
  cytidine(34) in tRNA(Ile2) + L-lysine + ATP = lysidine(34) in tRNA(Ile2) + AMP + diphosphate + H(+)
- Trm7, tRNA-C32/G34 (ribose-2'-O)-methylase Trm7 (COG0293; EC 2.1.1.205): ICMP_RS01430 (WP_041069159.1, 208 aa)
  cytidine(32)/guanosine(34) in tRNA + 2 S-adenosyl-L-methionine = 2'-O-methylcytidine(32)/2'-O-methylguanosine(34) in tRNA + 2 S-adenosyl-L-homocysteine + 2 H(+)
- TruA, tRNA-U38,U39,U40 pseudouridine synthase TruA (COG0101; EC 5.4.99.12): ICMP_RS00480 (WP_041068732.1, 269 aa)
  uridine(38/39/40) in tRNA = pseudouridine(38/39/40) in tRNA
- TruB, tRNA-U55 pseudouridine synthase TruB (COG0130; EC 5.4.99.25): ICMP_RS01475 (WP_041069167.1, 316 aa)
  uridine(55) in tRNA = pseudouridine(55) in tRNA
Not found in this genome: DusA (COG0042), MiaB (COG0621), MiaE (COG4445), TsaC (COG0009), TsaE (COG0802), TcdA (COG1179), Bud32 (COG3642), Pcc1 (COG2892), Trm11 (COG1041), MnmC (COG4121), QueA (COG0809), QueC (COG0603), QueD (COG0720), QueE (COG0602), QueFC (COG0780), QueG (COG1600), CCA1 (COG1746), Cgi121 (COG1617), Gcd14 (COG2519), Pus10 (COG1258), SEN2 (COG1676), SelU (COG2603), Tan1 (COG1818), RluF (COG1187), Thg1 (COG4021), TiaS (COG1571), TmcA (COG1444), TmcAL (COG1323), Trl1 (COG5324), Trm4 (COG0144), Trm5 (COG2520), TrmA (COG2265), TrmFO (COG1206), TrmJ (COG0565), Dcm (COG0270), CmoB (COG0500), CmoM (COG2227), TapT (COG1187), TrmK (COG2384), TrmL (COG0219), TrmN6 (COG4123), TrmO (COG1720), TrmR (COG4122), TrmY (COG1901), Trm1 (COG1867), Trm10 (COG2419), Trm14 (COG0116), TruD (COG0585), Tyw1 (COG0731), Tyw3 (COG1590),  (COG2117)
